Pathway: Porphyrin metabolism - Mycolicibacterium chubuense
KEGG pathway mcb00860
Organism: Mycolicibacterium chubuense (Prokaryotes > Bacteria > Actinomycetota > Mycolicibacterium)
The steps and any description are KEGG's general ones. This genome's genes are matched to them by orthology.
Class: Metabolism > Metabolism of cofactors and vitamins

Porphyrins are a group of chemical compounds with the backbone ring structure consisting of four linked pyrrole units. Metal complexes of porphyrins, as well as those of corrinoids with the one-carbon shorter ring structure, play important biological roles. They include iron-containing heme, magnesium-containing chlorophyll, nickel-containing coenzyme F430 and cobalt-containing cobamide (such as vitamin B12 coenzyme) as shown in this map.

[Cobalamin biosynthesis, cobyrinate a,c-diamide => cobalamin (module M00122, complete in this genome)]
1) Cob(II)yrinate a,c diamide => Adenosyl cobyrinate a,c diamide. 2 ATP + 2 Cob(II)yrinate a,c diamide + [Reduced NADPH---hemoprotein reductase] <=> 2 Triphosphate + 2 Adenosyl cobyrinate a,c diamide + [Oxidized NADPH---hemoprotein reductase] (R12184, EC 2.5.1.17). Catalysed by cob(I)alamin adenosyltransferase: Mycch_3766; cob(I)alamin adenosyltransferase: Mycch_2037.
2) Adenosyl cobyrinate a,c diamide => Adenosyl cobyrinate hexaamide. Adenosyl cobyrinate a,c diamide + 4 L-Glutamine + 4 ATP + 4 H2O <=> Adenosyl cobyrinate hexaamide + 4 L-Glutamate + 4 Orthophosphate + 4 ADP (R05225, EC 6.3.5.10). Catalysed by adenosylcobyric acid synthase: Mycch_0302.
3) Adenosyl cobyrinate hexaamide => Adenosyl cobinamide. ATP + Adenosyl cobyrinate hexaamide + (R)-1-Aminopropan-2-ol <=> ADP + Orthophosphate + Adenosyl cobinamide (R07302, EC 6.3.1.10). Catalysed by adenosylcobinamide-phosphate synthase: Mycch_3257.
4) Adenosyl cobinamide => Adenosyl cobinamide phosphate. Adenosyl cobinamide + ATP <=> Adenosyl cobinamide phosphate + ADP (R05221, EC 2.7.1.156). Catalysed by adenosylcobinamide kinase / adenosylcobinamide-phosphate guanylyltransferase: Mycch_0304. Alternatively: Adenosyl cobinamide + GTP <=> Adenosyl cobinamide phosphate + GDP (R06558, EC 2.7.1.156). Catalysed by adenosylcobinamide kinase / adenosylcobinamide-phosphate guanylyltransferase: Mycch_0304.
  Alternative to steps 3-4: Adenosyl cobyrinate hexaamide => Adenosyl cobinamide phosphate. Adenosyl cobyrinate hexaamide + D-1-Aminopropan-2-ol O-phosphate + ATP <=> Adenosyl cobinamide phosphate + ADP + Orthophosphate (R06529, EC 6.3.1.10). Catalysed by adenosylcobinamide-phosphate synthase: Mycch_3257.
5) Adenosyl cobinamide phosphate => Adenosine-GDP-cobinamide. Adenosyl cobinamide phosphate + GTP <=> Adenosine-GDP-cobinamide + Diphosphate (R05222, EC 2.7.7.62). Catalysed by adenosylcobinamide kinase / adenosylcobinamide-phosphate guanylyltransferase: Mycch_0304.
6) New starting compound: Dimethylbenzimidazole => N1-(5-Phospho-alpha-D-ribosyl)-5,6-dimethylbenzimidazole. Nicotinate D-ribonucleotide + Dimethylbenzimidazole <=> Nicotinate + N1-(5-Phospho-alpha-D-ribosyl)-5,6-dimethylbenzimidazole + H+ (R04148, EC 2.4.2.21). Catalysed by nicotinate-nucleotide--dimethylbenzimidazole phosphoribosyltransferase: Mycch_3210.
7) N1-(5-Phospho-alpha-D-ribosyl)-5,6-dimethylbenzimidazole => alpha-Ribazole. N1-(5-Phospho-alpha-D-ribosyl)-5,6-dimethylbenzimidazole + H2O <=> alpha-Ribazole + Orthophosphate (R04594, EC 3.1.3.73). Catalysed by ribonuclease H / adenosylcobalamin/alpha-ribazole phosphatase: Mycch_3251.
8) Adenosine-GDP-cobinamide + alpha-Ribazole => Cobamide coenzyme. Cobamide coenzyme + GMP <=> Adenosine-GDP-cobinamide + alpha-Ribazole (R05223, EC 2.7.8.26). Catalysed by adenosylcobinamide-GDP ribazoletransferase: Mycch_3211.

[Heme biosynthesis, bacteria, glutamyl-tRNA => coproporphyrin III => heme (module M00926, complete in this genome)]
1) L-Glutamyl-tRNA(Glu) => (S)-4-Amino-5-oxopentanoate. L-Glutamyl-tRNA(Glu) + NADPH + H+ <=> (S)-4-Amino-5-oxopentanoate + tRNA(Glu) + NADP+ (R04109, EC 1.2.1.70). Catalysed by glutamyl-tRNA reductase: Mycch_0619.
2) (S)-4-Amino-5-oxopentanoate => 5-Aminolevulinate. 5-Aminolevulinate <=> (S)-4-Amino-5-oxopentanoate (R02272, EC 5.4.3.8). Catalysed by glutamate-1-semialdehyde 2,1-aminomutase: Mycch_0635.
3) 5-Aminolevulinate => Porphobilinogen. 2 5-Aminolevulinate <=> Porphobilinogen + 2 H2O (R00036, EC 4.2.1.24). Catalysed by porphobilinogen synthase: Mycch_0622.
4) Porphobilinogen => Hydroxymethylbilane. 4 Porphobilinogen + H2O <=> Hydroxymethylbilane + 4 Ammonia (R00084, EC 2.5.1.61). Catalysed by hydroxymethylbilane synthase: Mycch_0620.
5) Hydroxymethylbilane => Uroporphyrinogen III. Hydroxymethylbilane <=> Uroporphyrinogen III + H2O (R03165, EC 4.2.1.75). Catalysed by uroporphyrinogen-III synthase: Mycch_0259; uroporphyrinogen III methyltransferase / synthase: Mycch_0621.
6) Uroporphyrinogen III => Coproporphyrinogen III. Uroporphyrinogen III <=> Coproporphyrinogen III + 4 CO2 (R03197, EC 4.1.1.37). Catalysed by uroporphyrinogen decarboxylase: Mycch_2180.
7) Coproporphyrinogen III => Coproporphyrin III. Coproporphyrinogen III + 3 Oxygen <=> Coproporphyrin III + 3 Hydrogen peroxide (R04178, EC 1.3.3.15). Catalysed by protoporphyrinogen/coproporphyrinogen III oxidase: Mycch_2181.
8) Coproporphyrin III => Fe-coproporphyrin III. Fe-coproporphyrin III + 2 H+ <=> Coproporphyrin III + Fe2+ (R11329, EC 4.99.1.9). Catalysed by protoporphyrin/coproporphyrin ferrochelatase: Mycch_2473.
9) Fe-coproporphyrin III => Heme. Fe-coproporphyrin III + 2 Hydrogen peroxide <=> Heme + 2 CO2 + 4 H2O (R11522, EC 1.3.98.5). Catalysed by hydrogen peroxide-dependent heme synthase: Mycch_2182.

[Siroheme biosynthesis, glutamyl-tRNA => siroheme (module M00846, complete in this genome)]
1) L-Glutamyl-tRNA(Glu) => (S)-4-Amino-5-oxopentanoate. Reaction R04109 (Mycch_0619), as in step 1 of module M00926.
2) (S)-4-Amino-5-oxopentanoate => 5-Aminolevulinate. Reaction R02272 (Mycch_0635), as in step 2 of module M00926.
3) 5-Aminolevulinate => Porphobilinogen. Reaction R00036 (Mycch_0622), as in step 3 of module M00926.
4) Porphobilinogen => Hydroxymethylbilane. Reaction R00084 (Mycch_0620), as in step 4 of module M00926.
5) Hydroxymethylbilane => Uroporphyrinogen III. Reaction R03165 (Mycch_0259, Mycch_0621), as in step 5 of module M00926.
6) Uroporphyrinogen III => Precorrin 2. 2 S-Adenosyl-L-methionine + Uroporphyrinogen III <=> 2 S-Adenosyl-L-homocysteine + Precorrin 2 (R03194, EC 2.1.1.107). Catalysed by uroporphyrin-III C-methyltransferase / precorrin-2 dehydrogenase / sirohydrochlorin ferrochelatase: Mycch_2039; uroporphyrinogen III methyltransferase / synthase: Mycch_0621.
7) Precorrin 2 => Sirohydrochlorin. Precorrin 2 + NAD+ <=> Sirohydrochlorin + NADH + H+ (R03947, EC 1.3.1.76). Catalysed by uroporphyrin-III C-methyltransferase / precorrin-2 dehydrogenase / sirohydrochlorin ferrochelatase: Mycch_2039.
8) Sirohydrochlorin => Siroheme. Siroheme + 2 H+ <=> Fe2+ + Sirohydrochlorin (R02864, EC 4.99.1.4). Catalysed by uroporphyrin-III C-methyltransferase / precorrin-2 dehydrogenase / sirohydrochlorin ferrochelatase: Mycch_2039.

[Cobalamin biosynthesis, aerobic, uroporphyrinogen III => precorrin 2 => cobyrinate a,c-diamide (module M00925, partly present)]
1) Uroporphyrinogen III => Precorrin 2. Reaction R03194 (Mycch_2039, Mycch_0621), as in step 6 of module M00846.
2) Precorrin 2 => Precorrin 3A. S-Adenosyl-L-methionine + Precorrin 2 <=> S-Adenosyl-L-homocysteine + Precorrin 3A + H+ (R03948, EC 2.1.1.130). Catalysed by precorrin-2 C20-methyltransferase / precorrin-3B C17-methyltransferase: Mycch_3061.
3) Precorrin 3A => Precorrin 3B. Precorrin 3A + Oxygen + NADH + H+ <=> Precorrin 3B + NAD+ + H2O (R05217, EC 1.14.13.83). Catalysed by precorrin-3B synthase: Mycch_3059.
4) Precorrin 3B => Precorrin 4. S-Adenosyl-L-methionine + Precorrin 3B <=> S-Adenosyl-L-homocysteine + Precorrin 4 (R05180, EC 2.1.1.131). Catalysed by precorrin-2 C20-methyltransferase / precorrin-3B C17-methyltransferase: Mycch_3061.
5) Precorrin 4 => Precorrin 5. S-Adenosyl-L-methionine + Precorrin 4 <=> S-Adenosyl-L-homocysteine + Precorrin 5 (R05181, EC 2.1.1.133). Catalysed by precorrin-4/cobalt-precorrin-4 C11-methyltransferase: Mycch_0307.
6) Precorrin 5 => Precorrin 6X. Precorrin 6X + Acetate + S-Adenosyl-L-homocysteine <=> Precorrin 5 + S-Adenosyl-L-methionine + H2O (R05219, EC 2.1.1.152). Catalysed by precorrin-6A synthase: Mycch_0301.
7) Precorrin 6X => Precorrin 6Y. Precorrin 6Y + NADP+ <=> Precorrin 6X + NADPH + H+ (R05150, EC 1.3.1.54). Catalysed by precorrin-6A/cobalt-precorrin-6A reductase: Mycch_0303.
8) Precorrin 6Y => Precorrin 8X. 2 S-Adenosyl-L-methionine + Precorrin 6Y <=> 2 S-Adenosyl-L-homocysteine + Precorrin 8X + CO2 (R05149, EC 2.1.1.132). Catalysed by precorrin-6B C5,15-methyltransferase / cobalt-precorrin-6B C5,C15-methyltransferase: Mycch_3064.
9) Precorrin 8X <=> Hydrogenobyrinate (R05177, EC 5.4.99.61). Catalysed by precorrin-8X/cobalt-precorrin-8 methylmutase: Mycch_3060.
10) Hydrogenobyrinate => Hydrogenobyrinate a,c diamide. Hydrogenobyrinate + 2 L-Glutamine + 2 ATP + 2 H2O <=> Hydrogenobyrinate a,c diamide + 2 Orthophosphate + 2 L-Glutamate + 2 ADP (R05224, EC 6.3.5.9). Catalysed by cobyrinic acid a,c-diamide synthase: Mycch_2038.
11) Hydrogenobyrinate a,c diamide => Cob(II)yrinate a,c diamide. Hydrogenobyrinate a,c diamide + Cobalt ion + ATP + H2O <=> Cob(II)yrinate a,c diamide + Orthophosphate + ADP + H+ (R05227, EC 6.6.1.2). Catalysed by cobaltochelatase CobN: Mycch_3050.

[Heme biosynthesis, plants and bacteria, glutamate => heme (module M00121, partly present)]
1) L-Glutamate => L-Glutamyl-tRNA(Glu). tRNA(Glu) + L-Glutamate + ATP <=> L-Glutamyl-tRNA(Glu) + Diphosphate + AMP (R05578, EC 6.1.1.17). Catalysed by glutamyl-tRNA synthetase: Mycch_1849, Mycch_4898.
2) L-Glutamyl-tRNA(Glu) => (S)-4-Amino-5-oxopentanoate. Reaction R04109 (Mycch_0619), as in step 1 of module M00926.
3) (S)-4-Amino-5-oxopentanoate => 5-Aminolevulinate. Reaction R02272 (Mycch_0635), as in step 2 of module M00926.
4) 5-Aminolevulinate => Porphobilinogen. Reaction R00036 (Mycch_0622), as in step 3 of module M00926.
5) Porphobilinogen => Hydroxymethylbilane. Reaction R00084 (Mycch_0620), as in step 4 of module M00926.
6) Hydroxymethylbilane => Uroporphyrinogen III. Reaction R03165 (Mycch_0259, Mycch_0621), as in step 5 of module M00926.
7) Uroporphyrinogen III => Coproporphyrinogen III. Reaction R03197 (Mycch_2180), as in step 6 of module M00926.
8) Coproporphyrinogen III => Protoporphyrinogen IX. Reaction R03220 or R06895. No gene is listed for this step.
9) Protoporphyrinogen IX => Protoporphyrin. Protoporphyrinogen IX + 3 Oxygen <=> Protoporphyrin + 3 Hydrogen peroxide (R03222, EC 1.3.3.4). Catalysed by protoporphyrinogen/coproporphyrinogen III oxidase: Mycch_2181.
10) Protoporphyrin => Heme. Protoporphyrin + Fe2+ <=> Heme + 2 H+ (R00310, EC 4.98.1.1). Catalysed by protoporphyrin/coproporphyrin ferrochelatase: Mycch_2473.

[Further reactions]
  Cobalt-sirohydrochlorin => Cobalt-factor III. Cobalt-sirohydrochlorin + S-Adenosyl-L-methionine <=> Cobalt-factor III + S-Adenosyl-L-homocysteine (R05808, EC 2.1.1.151). Catalysed by precorrin-2 C20-methyltransferase / precorrin-3B C17-methyltransferase: Mycch_3061.
  Cobalt-precorrin 4 => Cobalt-precorrin 5A. Cobalt-precorrin 4 + S-Adenosyl-L-methionine <=> Cobalt-precorrin 5A + S-Adenosyl-L-homocysteine (R05810, EC 2.1.1.271). Catalysed by precorrin-4/cobalt-precorrin-4 C11-methyltransferase: Mycch_0307.
  Cobalt-precorrin 6 => Cobalt-dihydro-precorrin 6. Cobalt-precorrin 6 + NADH + H+ <=> Cobalt-dihydro-precorrin 6 + NAD+ (R05812, EC 1.3.1.106). Catalysed by precorrin-6A/cobalt-precorrin-6A reductase: Mycch_0303.
  Cobalt-dihydro-precorrin 6 => Cobalt-precorrin 7. Cobalt-dihydro-precorrin 6 + S-Adenosyl-L-methionine <=> Cobalt-precorrin 7 + S-Adenosyl-L-homocysteine + CO2 (R07774, EC 2.1.1.196). Catalysed by precorrin-6B C5,15-methyltransferase / cobalt-precorrin-6B C5,C15-methyltransferase: Mycch_3064.
  Cobalt-precorrin 7 => Cobalt-precorrin 8. Cobalt-precorrin 7 + S-Adenosyl-L-methionine <=> Cobalt-precorrin 8 + S-Adenosyl-L-homocysteine (R07775, EC 2.1.1.289). Catalysed by precorrin-6B C5,15-methyltransferase / cobalt-precorrin-6B C5,C15-methyltransferase: Mycch_3064.
  Cobalt-precorrin 8 <=> Cobyrinate (R05814, EC 5.4.99.60). Catalysed by precorrin-8X/cobalt-precorrin-8 methylmutase: Mycch_3060.
  Cobyrinate => Cob(II)yrinate a,c diamide. Cobyrinate + 2 L-Glutamine + 2 ATP + 2 H2O <=> Cob(II)yrinate a,c diamide + 2 L-Glutamate + 2 ADP + 2 Orthophosphate (R05815, EC 6.3.5.11). Catalysed by cobyrinic acid a,c-diamide synthase: Mycch_2038.
  Cob(I)yrinate a,c diamide => Adenosyl cobyrinate a,c diamide. Cob(I)yrinate a,c diamide + ATP <=> Adenosyl cobyrinate a,c diamide + Triphosphate (R05220, EC 2.5.1.17). Catalysed by cob(I)alamin adenosyltransferase: Mycch_3766; cob(I)alamin adenosyltransferase: Mycch_2037.
  Uroporphyrinogen I => Coproporphyrinogen I. Uroporphyrinogen I <=> Coproporphyrinogen I + 4 CO2 (R04972, EC 4.1.1.37). Catalysed by uroporphyrinogen decarboxylase: Mycch_2180.
  Protoporphyrin => Magnesium protoporphyrin. ATP + Protoporphyrin + Magnesium cation + H2O <=> ADP + Orthophosphate + Magnesium protoporphyrin + 2 H+ (R03877, EC 6.6.1.1). Catalysed by magnesium chelatase subunit D: Mycch_2036; magnesium chelatase subunit I: Mycch_4249.
  Fe2+ => Fe3+. Oxygen + 4 Fe2+ + 4 H+ <=> 4 Fe3+ + 2 H2O (R00078, EC 1.16.3.1). Catalysed by bacterioferritin: Mycch_2841; multicopper oxidase: Mycch_2225, Mycch_5716.
  Biliverdin => Bilirubin. Bilirubin + Oxidised coenzyme F420-(gamma-Glu)n <=> Biliverdin + Reduced coenzyme F420-(gamma-Glu)n (R12481, EC 1.3.98.-). Catalysed by F420H(2)-dependent biliverdin reductase: Mycch_3066.
  Heme => Heme O. Heme + H2O + trans,trans-Farnesyl diphosphate <=> Heme O + Diphosphate (R07411, EC 2.5.1.141). Catalysed by heme o synthase: Mycch_2443.
  Heme O => Heme A. Heme O + H2O + 2 Acceptor <=> Heme A + 2 Reduced acceptor (R07412, EC 1.17.99.9). Catalysed by heme a synthase: Mycch_2446.
  Heme => Biliverdin-IX-delta + Fe2+. Heme + 3 Reduced acceptor + 3 Oxygen <=> Biliverdin-IX-delta + CO + Fe2+ + 3 Acceptor + 3 H2O (R11816, EC 1.14.99.58). Catalysed by heme oxygenase (biliverdin-IX-beta and delta-forming): Mycch_5080.
  Heme => Biliverdin-IX-beta + Fe2+. Heme + 3 Reduced acceptor + 3 Oxygen <=> Biliverdin-IX-beta + CO + Fe2+ + 3 Acceptor + 3 H2O (R11817, EC 1.14.99.58). Catalysed by heme oxygenase (biliverdin-IX-beta and delta-forming): Mycch_5080.
  Cob(I)alamin => Cobamide coenzyme. ATP + Cob(I)alamin <=> Triphosphate + Cobamide coenzyme (R01492, EC 2.5.1.17). Catalysed by cob(I)alamin adenosyltransferase: Mycch_3766; cob(I)alamin adenosyltransferase: Mycch_2037.
  Cobinamide => Adenosyl cobinamide. ATP + Cobinamide <=> Triphosphate + Adenosyl cobinamide (R07268, EC 2.5.1.17). Catalysed by cob(I)alamin adenosyltransferase: Mycch_3766; cob(I)alamin adenosyltransferase: Mycch_2037.

[Compounds on the reference map, across all species]
L-Glutamate; Heme; Glycine; L-Threonine; Cobamide coenzyme; 5-Aminolevulinate; Bilirubin; Biliverdin; Cytochrome c; Cob(II)alamin; Siroheme; Cob(I)alamin; Porphobilinogen; Aquacob(III)alamin; Hydroxymethylbilane; Uroporphyrinogen III; Protoporphyrinogen IX; Hemoglobin; Chlorophyllide; Protoporphyrin; Precorrin 2; Uroporphyrin III; 4,5-Dioxopentanoate; Cyanocobalamin; Protochlorophyllide; L-Glutamyl-tRNA(Glu); Transferrin[Fe(II)]2; Dimethylbenzimidazole; Transferrin[Fe(III)]2; (R)-1-Aminopropan-2-ol; Coproporphyrinogen III; Aminoimidazole ribotide; Magnesium protoporphyrin; (S)-4-Amino-5-oxopentanoate; D-1-Aminopropan-2-ol O-phosphate; Magnesium protoporphyrin monomethyl ester; N1-(5-Phospho-alpha-D-ribosyl)-5,6-dimethylbenzimidazole; Chlorophyll a; Chlorophyll b; Uroporphyrinogen I; Uroporphyrin I; Coproporphyrinogen I; Coproporphyrin I; Coproporphyrin III; Precorrin 3A; Cobyrinate; Cobinamide; alpha-Ribazole; Coenzyme F430; Sirohydrochlorin; Apoferritin; Apotransferrin; Oxyhemoglobin; Myoglobin; Cytochrome a; Catalase; Peroxidase; (3Z)-Phycocyanobilin; Bilirubin beta-diglucuronide; L-Urobilinogen; I-Urobilinogen; D-Urobilinogen; L-Urobilin; Urobilin; D-Urobilin; Pheophytin a; Bacteriopheophytin; (3Z)-Phycoerythrobilin; (3Z)-Phytochromobilin; Precorrin 6Y; Precorrin 6X; Hydrogenobyrinate; Precorrin 3B; Precorrin 4; Precorrin 8X; Precorrin 5; Hydrogenobyrinate a,c diamide; Cob(II)yrinate a,c diamide; Cob(I)yrinate a,c diamide; Adenosyl cobyrinate a,c diamide; Adenosyl cobyrinate hexaamide; Adenosyl cobinamide; Adenosyl cobinamide phosphate; Adenosine-GDP-cobinamide; Bacteriochlorophyll a; Bacteriochlorophyll b; Cobalt-sirohydrochlorin; Cobalt-precorrin 4; Cobalt-precorrin 6; Cobalt-dihydro-precorrin 6; Cobalt-precorrin 8; 15,16-Dihydrobiliverdin; 13(1)-Hydroxy-magnesium-protoporphyrin IX 13-monomethyl ester; 13(1)-Oxo-magnesium-protoporphyrin IX 13-monomethyl ester; Divinylprotochlorophyllide; Divinyl chlorophyllide a; Divinylchlorophyll a; Zn-Bacteriochlorophyll a; L-Threonine O-3-phosphate; Fe2+; Fe3+; Heme A; Heme O; Cobalt-precorrin 5A; Cobalt-precorrin 5B; Cobalt-precorrin 7; 7(1)-Hydroxychlorophyllide a; Chlorophyllide b; Cobalt-factor III; Pheophorbide a; Red chlorophyll catabolite; Pyropheophorbide a; Primary fluorescent chlorophyll catabolite; 7(1)-Hydroxychlorophyll a; 3-Vinylbacteriochlorophyllide a; 3-Hydroxyethylbacteriochlorophyllide a; 3-Hydroxyethylchlorophyllide a; Bacteriochlorophyllide a; Bacteriochlorophyllide b; 8-Ethyl-12-methyl-3-vinylbacteriochlorophyllide d; Bacteriochlorophyllide d; Bacteriochlorophyllide c; Bacteriochlorophyll d; Bacteriochlorophyll c; Ferritin; 5-Oxo-delta-bilirubin; Geranylgeranyl bacteriochlorophyllide a; Fe-coproporphyrin III; 8,12-Diethyl-3-vinylbacteriochlorophyllide d; 12-Ethyl-8-propyl-3-vinylbacteriochlorophyllide d; 12-Ethyl-8-isobutyl-3-vinylbacteriochlorophyllide d; 8-Ethyl-12-methylbacteriochlorophyllide d; 8,12-Diethylbacteriochlorophyllide d; 12-Ethyl-8-propylbacteriochlorophyllide d; 12-Ethyl-8-isobutylbacteriochlorophyllide d; Geranylgeranyl bacteriochlorophyllide b; Nickel-sirohydrochlorin; Nickel-sirohydrochlorin a,c-diamide; 15,17(3)-Seco-F430-17(3)-acid; Bacteriochlorophyllide e; Biliverdin-IX-delta; Biliverdin-IX-beta; 5-Hydroxybenzimidazole; 12,18-Didecarboxysiroheme; Dihydro-heme d1; Heme d1; 5-Methoxybenzimidazole; 5-Methoxy-6-methylbenzimidazole

[Modules complete in this genome]
  Cobalamin biosynthesis, cobyrinate a,c-diamide => cobalamin (M00122)
  Siroheme biosynthesis, glutamyl-tRNA => siroheme (M00846)
  Heme biosynthesis, bacteria, glutamyl-tRNA => coproporphyrin III => heme (M00926)

[Related pathways]
  Purine metabolism; Alanine, aspartate and glutamate metabolism; Glycine, serine and threonine metabolism; Riboflavin metabolism
